# Protein modification > phosphorylation > CK protein kinase superfamily > protein kinase (CKL)

Organism: Allium sativum
Source: MapMan bin assignment (PLAZA 5.0)

Genes assigned to this bin (14):
Asa5G00132, Asa8G02938, Asa3G02923, Asa2G07312, Asa8G01215, Asa3G02469, Asa6G02821, Asa7G04144, Asa7G04963, Asa8G03659, Asa6G05743, Asa3G04168, Asa2G07313, Asa2G03848

Identifier: 18.4.4.1
Parent bin: Protein modification > phosphorylation > CK protein kinase superfamily
